Organism: Cryptotermes secundus. Proteins placed by automatic annotation (unreviewed entries).

Member: trimethyllysine dioxygenase (EC 1.14.11.8). Genes: B7P43_G03274 (A0A2J7PIE2)
  N(6),N(6),N(6)-trimethyl-L-lysine + 2-oxoglutarate + O2 = (3S)-3-hydroxy-N(6),N(6),N(6)-trimethyl-L-lysine + succinate + CO2 [RHEA:14181]
Other members. Genes: B7P43_G03274 (A0A2J7PIC2), B7P43_G03358 (A0A2J7QXZ1)

Pathway: carnitine biosynthesis (amine and polyamine biosynthesis) in Cryptotermes secundus.
